Gut microbiome atlas model msp_0690: Inositol phosphate metabolism
Organism: unclassified Faecalibacterium (metagenomic species pangenome msp_0690)
3 reactions.
The model file names no subsystems; reactions are grouped by the subsystem or pathway that their identifiers have in BiGG, VMH, KEGG or MetaCyc, so a group may be only a fragment of its pathway.

- H2O + Inositol 1-phosphate -> Phosphate + H+ + L-Inositol in the cytosol. myo-Inositol 1-phosphate phosphahydrolase (EC 3.1.3.25), no gene assigned.
- H2O + Inositol 4-phosphate -> Phosphate + H+ + L-Inositol in the cytosol. myo-Inositol 4-phosphate phosphahydrolase (EC 3.1.3.25), no gene assigned.
- 2-Inosose -> H2O + DKDI in the cytosol. 2,4,6/3,5-Pentahydroxycyclohexanone hydro-lyase (EC 4.2.1.44), no gene assigned.